L-glutamate biosynthesis via GLT pathway in Pycnococcus provasolii

Class: Amino-acid biosynthesis. Proteins placed by automatic annotation (unreviewed entries).

Sub-pathway: L-glutamate from 2-oxoglutarate and L-glutamine (NAD(+) route)
Step 1 of 1: glutamate synthase (NADH) (EC 1.4.1.14). Genes: PPROV_000010000 (A0A830H317)
  2 L-glutamate + NAD(+) = L-glutamine + 2-oxoglutarate + NADH + H(+) [RHEA:13753]
